Valine, leucine, and isoleucine metabolism in Pelagibacterium luteolum CGMCC 1 10267
Subsystem of EMBL GEMs Pelagibacterium luteolum CGMCC 1 10267, a genome-scale metabolic model of Pelagibacterium luteolum CGMCC 1 10267. It holds 18 reactions and 17 genes.
The model file names no subsystems; reactions are grouped by the subsystem or pathway that their identifiers have in BiGG, VMH, KEGG or MetaCyc, so a group may be only a fragment of its pathway.

1. 3-hydroxyisobutyryl-CoA hydrolase, EC 3.1.2.4
   H2O + (S)-3-Hydroxyisobutyryl-CoA -> CoA + H+ + 3-Hydroxy-2-methylpropanoate  (cytosol)
   Genes: WP_090597412.1

2. 3-hydroxyisobutyrate dehydrogenase, EC 1.1.1.35
   NAD+ + 3-Hydroxy-2-methylpropanoate -> H+ + NADH + (S)-Methylmalonate semialdehyde  (cytosol)

3. Acetolactate synthase, EC 2.2.1.6
   H+ + 2 Pyruvate -> (S)-2-Acetolactate + CO2  (cytosol)
   Genes: WP_090599320.1 or (WP_090593945.1 and WP_090594788.1)

4. Ketol-acid reductoisomerase (2,3-dihydroxy-3-methylbutanoate), EC 1.1.1.86
   (R)-2,3-Dihydroxy-3-methylbutanoate + NADP+ <-> (S)-2-Acetolactate + H+ + NADPH  (cytosol)
   Genes: WP_090593929.1

5. Acyl CoA dehydrogenase  isobutyryl CoA, EC 1.3.99.2
   O2 + 2 Isobutyryl-CoA -> 2 H2O + 2 2-Methylprop-2-enoyl-CoA  (cytosol)

6. Dihydroxy-acid dehydratase (2,3-dihydroxy-3-methylbutanoate), EC 4.2.1.9
   (R)-2,3-Dihydroxy-3-methylbutanoate -> 3-Methyl-2-oxobutanoate + H2O  (cytosol)
   Genes: WP_090589974.1 or WP_090590680.1 or WP_090593047.1 or WP_090597510.1 or WP_090599431.1

7. 2-isopropylmalate synthase, EC 2.3.3.13
   3-Methyl-2-oxobutanoate + Acetyl-CoA + H2O -> 3-Carboxy-3-hydroxy-4-methylpentanoate + CoA + H+  (cytosol)
   Genes: WP_090592445.1 or WP_090593923.1

8. 2-isopropylmalate hydratase, EC 4.2.1.33
   2-Isopropylmaleate + H2O <-> 3-Carboxy-3-hydroxy-4-methylpentanoate  (cytosol)
   Genes: WP_090590708.1 or (WP_090590606.1 and WP_090590708.1)

9. Valine transaminase, EC 2.6.1.6
   2-Oxoglutarate + L-Valine <-> 3-Methyl-2-oxobutanoate + L-Glutamate  (cytosol)
   Genes: WP_090594832.1

10. Isoleucine transaminase, EC 2.6.1.42
   2-Oxoglutarate + L-Isoleucine <-> (S)-3-Methyl-2-oxopentanoate + L-Glutamate  (cytosol)
   Genes: WP_090594832.1

11. Leucine transaminase (irreversible), EC 2.6.1.67
   4-Methyl-2-oxopentanoate + L-Glutamate -> 2-Oxoglutarate + L-Leucine  (cytosol)
   Genes: WP_090594832.1

12. 3-isopropylmalate dehydrogenase, EC 1.1.1.85
   3-Carboxy-2-hydroxy-4-methylpentanoate + NAD+ -> 3-Carboxy-4-methyl-2-oxopentanoate + H+ + NADH  (cytosol)
   Genes: WP_090590602.1

13. 2-Oxo-4-methyl-3-carboxypentanoate decarboxylation, EC 1.1.1.85
   3-Carboxy-4-methyl-2-oxopentanoate + H+ -> 4-Methyl-2-oxopentanoate + CO2  (cytosol)
   Genes: none (spontaneous)

14. 3-isopropylmalate dehydratase, EC 4.2.1.33
   3-Carboxy-2-hydroxy-4-methylpentanoate <-> 2-Isopropylmaleate + H2O  (cytosol)
   Genes: WP_090590708.1 or (WP_090590606.1 and WP_090590708.1)

15. L-threonine deaminase, EC 4.3.1.19
   L-Threonine -> 2-Oxobutanoate + Ammonium  (cytosol)
   Genes: WP_090597501.1

16. 2-aceto-2-hydroxybutanoate synthase, EC 2.2.1.6
   2-Oxobutanoate + H+ + Pyruvate -> (S)-2-Aceto-2-hydroxybutanoate + CO2  (cytosol)
   Genes: WP_090599320.1 or (WP_090593945.1 and WP_090594788.1)

17. Ketol-acid reductoisomerase (2-Acetolactate), EC 1.1.1.86
   (S)-2-Aceto-2-hydroxybutanoate + H+ + NADPH <-> (R)-2,3-Dihydroxy-3-methylpentanoate + NADP+  (cytosol)
   Genes: WP_090593929.1

18. Dihydroxy-acid dehydratase (2,3-dihydroxy-3-methylpentanoate), EC 4.2.1.9
   (R)-2,3-Dihydroxy-3-methylpentanoate -> (S)-3-Methyl-2-oxopentanoate + H2O  (cytosol)
   Genes: WP_090589974.1 or WP_090590680.1 or WP_090593047.1 or WP_090597510.1 or WP_090599431.1